MapMan bin: Protein biosynthesis > ribosome biogenesis > rRNA biosynthesis > rRNA processing factor (IRP1)
Species: Physcomitrium patens
Database: MapMan bin assignment (PLAZA 5.0)
Identifier: 17.1.1.4
Parent bin: Protein biosynthesis > ribosome biogenesis > rRNA biosynthesis

Genes assigned to this bin (3):
- LOC112277584 (uncharacterized LOC112277584)
- LOC112282859 (uncharacterized LOC112282859)
- LOC112293656 (uncharacterized LOC112293656)
